Organism: Amycolatopsis cihanbeyliensis. Proteins placed by automatic annotation (unreviewed entries).

Sub-pathway: iminoaspartate from L-aspartate (oxidase route)
Step 1 of 1: L-aspartate oxidase (EC 1.4.3.16). Genes: FB471_1837 (A0A542DGD9)
  L-aspartate + O2 = iminosuccinate + H2O2 [RHEA:25876]

Sub-pathway: nicotinate D-ribonucleotide from nicotinate
Step 1 of 1: nicotinate phosphoribosyltransferase (EC 6.3.4.21). Genes: FB471_5542 (A0A542DRT8)
  5-phospho-alpha-D-ribose 1-diphosphate + nicotinate + ATP + H2O = nicotinate beta-D-ribonucleotide + ADP + phosphate + diphosphate [RHEA:36163]

Sub-pathway: nicotinate D-ribonucleotide from quinolinate
Step 1 of 1: nicotinate-nucleotide diphosphorylase (carboxylating) (EC 2.4.2.19). Genes: FB471_1836 (A0A542DGA9)
  nicotinate beta-D-ribonucleotide + CO2 + diphosphate = quinolinate + 5-phospho-alpha-D-ribose 1-diphosphate + 2 H(+) [RHEA:12733]

Sub-pathway: deamido-NAD(+) from nicotinate D-ribonucleotide
Step 1 of 1: nicotinate-nucleotide adenylyltransferase (EC 2.7.7.18). Genes: nadD (FB471_6353, A0A542CTP5)
  nicotinate beta-D-ribonucleotide + ATP + H(+) = deamido-NAD(+) + diphosphate [RHEA:22860]

Sub-pathway: NAD(+) from deamido-NAD(+) (L-Gln route)
Step 1 of 1: NAD(+) synthase (glutamine-hydrolyzing) (EC 6.3.5.1). Genes: nadE (FB471_4784, A0A542DPF1)
  deamido-NAD(+) + L-glutamine + ATP + H2O = L-glutamate + AMP + diphosphate + NAD(+) + H(+) [RHEA:24384]

Not placed at a step:
Other members. Genes: FB471_1838 (A0A542DGF4)

Pathway: NAD(+) biosynthesis (cofactor biosynthesis) in Amycolatopsis cihanbeyliensis.
